Cell cycle organisation > DNA replication > initiation > GINS DNA replication fork maintenance complex
Erigeron canadensis, MapMan bin assignment (PLAZA 5.0)

Identifier: 13.2.2.5
Parent bin: Cell cycle organisation > DNA replication > initiation
Child terms with annotated genes: Cell cycle organisation > DNA replication > initiation > GINS DNA replication fork maintenance complex > component PSF1 (1); Cell cycle organisation > DNA replication > initiation > GINS DNA replication fork maintenance complex > component PSF2 (3); Cell cycle organisation > DNA replication > initiation > GINS DNA replication fork maintenance complex > component PSF3 (2); Cell cycle organisation > DNA replication > initiation > GINS DNA replication fork maintenance complex > component SLD5 (1)

Cell cycle organisation > DNA replication > initiation > GINS DNA replication fork maintenance complex > component PSF1 (1):
ECA234G4462

Cell cycle organisation > DNA replication > initiation > GINS DNA replication fork maintenance complex > component PSF2 (3):
ECA236G5038, ECA238G0467, ECA240G3935

Cell cycle organisation > DNA replication > initiation > GINS DNA replication fork maintenance complex > component PSF3 (2):
- ECA247G2146
- ECA233G2873

Cell cycle organisation > DNA replication > initiation > GINS DNA replication fork maintenance complex > component SLD5 (1):
ECA236G4776
